Organism: Chenopodium quinoa
Source: MapMan bin assignment (MapMan store resource 546)

Genes assigned to this bin (1):
- aur62023135-ra

MapMan bin: Vesicle trafficking > retrograde trafficking > Retromer-mediated protein recycling > BLOC-1 regulatory complex > component BLOS2
Identifier: 22.2.4.3.2
Parent bin: Vesicle trafficking > retrograde trafficking > Retromer-mediated protein recycling > BLOC-1 regulatory complex
